Organism: Setaria italica
Source: MapMan bin assignment (PLAZA 5.0)

Genes assigned to this bin (1):
- Seita.9G110900

MapMan bin: RNA processing > RNA 3'-end processing > mRNA polyadenylation > Cleavage and Polyadenylation Specificity Factor (CPSF) complex > component Fip1
Identifier: 16.3.1.2.6
Parent bin: RNA processing > RNA 3'-end processing > mRNA polyadenylation > Cleavage and Polyadenylation Specificity Factor (CPSF) complex
